Pyruvate metabolism - Luteolibacter ambystomatis
KEGG pathway lamb00620
Organism: Luteolibacter ambystomatis (Prokaryotes > Bacteria > Verrucomicrobiota > Luteolibacter)
The steps and any description are KEGG's general ones. This genome's genes are matched to them by orthology.
Class: Metabolism > Carbohydrate metabolism

Pyruvate oxidation, pyruvate => acetyl-CoA (module M00307, complete in this genome)
Step 1: Pyruvate + Thiamin diphosphate => 2-(alpha-Hydroxyethyl)thiamine diphosphate. Pyruvate + Thiamin diphosphate <=> 2-(alpha-Hydroxyethyl)thiamine diphosphate + CO2 (R00014, EC 1.2.4.1). Catalysed by pyruvate dehydrogenase E1 component subunit alpha: pdhA (KBB96_16570); pyruvate dehydrogenase E1 component subunit beta: KBB96_16575.
Step 2: 2-(alpha-Hydroxyethyl)thiamine diphosphate + Enzyme N6-(lipoyl)lysine <=> [Dihydrolipoyllysine-residue acetyltransferase] S-acetyldihydrolipoyllysine + Thiamin diphosphate (R03270, EC 1.2.4.1). Catalysed by pyruvate dehydrogenase E1 component subunit alpha: pdhA; pyruvate dehydrogenase E1 component subunit beta: KBB96_16575.
Step 3: [Dihydrolipoyllysine-residue acetyltransferase] S-acetyldihydrolipoyllysine <=> Acetyl-CoA + Enzyme N6-(dihydrolipoyl)lysine. Acetyl-CoA + Enzyme N6-(dihydrolipoyl)lysine <=> CoA + [Dihydrolipoyllysine-residue acetyltransferase] S-acetyldihydrolipoyllysine (R02569, EC 2.3.1.12). Catalysed by pyruvate dehydrogenase E2 component (dihydrolipoyllysine-residue acetyltransferase): KBB96_16585.
  Alternative to steps 1-3: Pyruvate => Acetyl-CoA. Pyruvate + CoA + NAD+ <=> Acetyl-CoA + CO2 + NADH + H+ (R00209, EC 1.2.1.104). Catalysed by pyruvate dehydrogenase E1 component subunit alpha: pdhA; pyruvate dehydrogenase E1 component subunit beta: KBB96_16575; dihydrolipoyl dehydrogenase: lpdA (KBB96_17190); pyruvate dehydrogenase E2 component (dihydrolipoyllysine-residue acetyltransferase): KBB96_16585.
Step 4: Enzyme N6-(dihydrolipoyl)lysine <=> Enzyme N6-(lipoyl)lysine. Enzyme N6-(dihydrolipoyl)lysine + NAD+ <=> Enzyme N6-(lipoyl)lysine + NADH + H+ (R07618, EC 1.8.1.4). Catalysed by dihydrolipoyl dehydrogenase: lpdA.

Phosphate acetyltransferase-acetate kinase pathway, acetyl-CoA => acetate (module M00579, complete in this genome)
Step 1: Acetyl-CoA <=> Acetyl phosphate. Acetyl-CoA + Orthophosphate <=> CoA + Acetyl phosphate (R00230, EC 2.3.1.8). Catalysed by phosphate acetyltransferase: KBB96_20530; putative phosphotransacetylase: KBB96_07990.
Step 2: Acetyl phosphate <=> Acetate. ATP + Acetate <=> ADP + Acetyl phosphate (R00315, EC 2.7.2.1). Catalysed by acetate kinase: KBB96_07975, KBB96_10265.

CAM (Crassulacean acid metabolism), dark (module M00168, complete in this genome)
Step 1: Phosphoenolpyruvate + CO2 => Oxaloacetate. Orthophosphate + Oxaloacetate <=> H2O + Phosphoenolpyruvate + CO2 (R00345, EC 4.1.1.31). Catalysed by phosphoenolpyruvate carboxylase: KBB96_14920.
Step 2: Oxaloacetate <=> (S)-Malate. (S)-Malate + NAD+ <=> Oxaloacetate + NADH + H+ (R00342, EC 1.1.1.37). Catalysed by malate dehydrogenase: KBB96_01285.

Further reactions
  Pyruvate <=> Phosphoenolpyruvate. ATP + Pyruvate + Orthophosphate <=> AMP + Phosphoenolpyruvate + Diphosphate (R00206, EC 2.7.9.1). Catalysed by pyruvate, orthophosphate dikinase: KBB96_13990.
  Phosphoenolpyruvate => Pyruvate. ATP + Pyruvate <=> ADP + Phosphoenolpyruvate (R00200, EC 2.7.1.40). Catalysed by pyruvate kinase: pyk (KBB96_06875).
  Acetyl phosphate => Acetate. Acetyl phosphate + H2O <=> Acetate + Orthophosphate (R00317, EC 3.6.1.7). Catalysed by acylphosphatase: KBB96_18895.
  Acetate <=> Acetyl adenylate. ATP + Acetate <=> Diphosphate + Acetyl adenylate (R00316, EC 6.2.1.1). Catalysed by acetyl-CoA synthetase: acs (KBB96_18565).
  Acetyl adenylate <=> Acetyl-CoA. Acetyl adenylate + CoA <=> AMP + Acetyl-CoA (R00236, EC 6.2.1.1). Catalysed by acetyl-CoA synthetase: acs.
  Pyruvate => Oxaloacetate. ATP + Pyruvate + HCO3- <=> ADP + Orthophosphate + Oxaloacetate (R00344, EC 6.4.1.1). Catalysed by pyruvate carboxylase: KBB96_01790.
  Acetyl-CoA => Malonyl-CoA. ATP + Acetyl-CoA + HCO3- <=> ADP + Orthophosphate + Malonyl-CoA (R00742, EC 6.4.1.2). Catalysed by acetyl-CoA carboxylase, biotin carboxylase subunit: accC (KBB96_18835); acetyl-CoA carboxylase carboxyl transferase subunit alpha: KBB96_20825; acetyl-CoA carboxylase carboxyl transferase subunit beta: KBB96_17890; acetyl-CoA carboxylase biotin carboxyl carrier protein: accB (KBB96_18830).
  Acetyl-CoA => alpha-Isopropylmalate. alpha-Isopropylmalate + CoA <=> Acetyl-CoA + 3-Methyl-2-oxobutanoic acid + H2O (R01213, EC 2.3.3.13). Catalysed by 2-isopropylmalate synthase: cimA (KBB96_13775), leuA (KBB96_18800).
  Phosphoenolpyruvate => Pyruvate. Nucleoside triphosphate + Pyruvate <=> NDP + Phosphoenolpyruvate (R02320, EC 2.7.1.40). Catalysed by pyruvate kinase: pyk.
  Oxaloacetate <=> Phosphoenolpyruvate. GTP + Oxaloacetate <=> GDP + Phosphoenolpyruvate + CO2 (R00431, EC 4.1.1.32). Catalysed by phosphoenolpyruvate carboxykinase (GTP): KBB96_17500.
  Oxaloacetate <=> Phosphoenolpyruvate. ITP + Oxaloacetate <=> IDP + Phosphoenolpyruvate + CO2 (R00726, EC 4.1.1.32). Catalysed by phosphoenolpyruvate carboxykinase (GTP): KBB96_17500.
  (S)-Malate <=> Fumarate. (S)-Malate <=> Fumarate + H2O (R01082, EC 4.2.1.2). Catalysed by fumarate hydratase, class I: KBB96_00070; fumarate hydratase, class II: fumC (KBB96_11290).
  (S)-Malate <=> Oxaloacetate. (S)-Malate + FAD <=> Oxaloacetate + FADH2 (R01257, EC 1.1.5.4). Catalysed by malate dehydrogenase (quinone): mqo (KBB96_03795), mqo (KBB96_09675).
  (S)-Lactate <=> Pyruvate. (S)-Lactate + NAD+ <=> Pyruvate + NADH + H+ (R00703, EC 1.1.1.27). Catalysed by L-lactate dehydrogenase: KBB96_18720.
  Ethanol <=> Acetaldehyde. Ethanol + NADP+ <=> Acetaldehyde + NADPH + H+ (R00746, EC 1.1.1.2). Catalysed by alcohol dehydrogenase (NADP+): KBB96_05310.
  Acetaldehyde <=> Acetate. Acetaldehyde + NADP+ + H2O <=> Acetate + NADPH + H+ (R00711, EC 1.2.1.-). Catalysed by aldehyde dehydrogenase: KBB96_16905.
  (R)-S-Lactoylglutathione => (R)-Lactate. (R)-S-Lactoylglutathione + H2O <=> Glutathione + (R)-Lactate (R01736, EC 3.1.2.6). Catalysed by hydroxyacylglutathione hydrolase: KBB96_09160, KBB96_11940.
  (R)-S-Lactoylglutathione <=> Methylglyoxal. (R)-S-Lactoylglutathione <=> Glutathione + Methylglyoxal (R02530, EC 4.4.1.5). Catalysed by lactoylglutathione lyase: KBB96_13190.

Modules complete in this genome
  Phosphate acetyltransferase-acetate kinase pathway, acetyl-CoA => acetate (M00579)
  CAM (Crassulacean acid metabolism), dark (M00168)
  Pyruvate oxidation, pyruvate => acetyl-CoA (M00307)
